AGORA2 Acaryochloris marina MBIC11017: Fatty acid synthesis (part 1 of 2)
Organism: Acaryochloris marina MBIC11017
119 reactions and 27 genes.

reaction | equation | compartment | EC | gene rule | PMID
3OAS2M3: 2-methylpropionyl-ACPmalonyl-[acyl-carrier-protein] C-acyltransferase (decarboxylating) | 2-methylpropionyl-ACP,isobutyryl-ACP + H+ + Malonyl-[acyl-carrier protein] -> 4-methyl-3-oxo-pentanoyl-ACP + acyl carrier protein + CO2 | cytosol | 2.3.1.41 | (Acaryochloris_marina_MBIC11017__.RAST.CDS.6627 or Acaryochloris_marina_MBIC11017__.RAST.CDS.631) and (Acaryochloris_marina_MBIC11017__.RAST.CDS.1058 or Acaryochloris_marina_MBIC11017__.RAST.CDS.5529) | -
3OAR4M5: 4-methyl-3-oxo-pentanoyl-ACPNADP+ oxidoreductase | 4-methyl-3-oxo-pentanoyl-ACP + H+ + NADPH <-> 4-methyl-3-hydroxy-pentanoyl-ACP + NADP+ | cytosol | 1.1.1.100 | Acaryochloris_marina_MBIC11017__.RAST.CDS.6144 or Acaryochloris_marina_MBIC11017__.RAST.CDS.3232 or Acaryochloris_marina_MBIC11017__.RAST.CDS.6366 or Acaryochloris_marina_MBIC11017__.RAST.CDS.5636 or Acaryochloris_marina_MBIC11017__.RAST.CDS.214 or Acaryochloris_marina_MBIC11017__.RAST.CDS.7086 | -
AACPS7: acyl-[acyl-carrier-protein] synthetase  (n-C12:0) | acyl carrier protein + ATP + laurate -> AMP + Dodecanoyl-ACP (n-C12:0ACP) + Diphosphate | cytosol | 6.2.1.20 | - | -
3OAS140: 3-oxoacyl-[acyl-carrier-protein] synthase (n-C14:0) | Dodecanoyl-ACP (n-C12:0ACP) + H+ + Malonyl-[acyl-carrier protein] -> 3-Oxotetradecanoyl-[acyl-carrier protein] + acyl carrier protein + CO2 | cytosol | 2.3.1.41 | (Acaryochloris_marina_MBIC11017__.RAST.CDS.5529 or Acaryochloris_marina_MBIC11017__.RAST.CDS.1058) and (Acaryochloris_marina_MBIC11017__.RAST.CDS.6627 or Acaryochloris_marina_MBIC11017__.RAST.CDS.631) | -
3OAR140: 3-oxoacyl-[acyl-carrier-protein] reductase (n-C14:0) | 3-Oxotetradecanoyl-[acyl-carrier protein] + H+ + NADPH <-> (R)-3-Hydroxytetradecanoyl-[acyl-carrier protein] + NADP+ | cytosol | 1.1.1.100 | Acaryochloris_marina_MBIC11017__.RAST.CDS.3232 or Acaryochloris_marina_MBIC11017__.RAST.CDS.6144 or Acaryochloris_marina_MBIC11017__.RAST.CDS.7086 or Acaryochloris_marina_MBIC11017__.RAST.CDS.214 or Acaryochloris_marina_MBIC11017__.RAST.CDS.5636 or Acaryochloris_marina_MBIC11017__.RAST.CDS.6366 | -
3OAS3M4: 3-methylbutanoyl-ACPmalonyl-[acyl-carrier-protein] C-acyltransferase (decarboxylating) | 3-methylbutanoyl-ACP,isovaleryl-ACP + H+ + Malonyl-[acyl-carrier protein] -> 5-methyl-3-oxo-hexanoyl-ACP + acyl carrier protein + CO2 | cytosol | 2.3.1.41 | (Acaryochloris_marina_MBIC11017__.RAST.CDS.5529 or Acaryochloris_marina_MBIC11017__.RAST.CDS.1058) and (Acaryochloris_marina_MBIC11017__.RAST.CDS.6627 or Acaryochloris_marina_MBIC11017__.RAST.CDS.631) | -
3OAR5M6: 5-methyl-3-oxo-hexanoyl-ACPNADP+ oxidoreductase | 5-methyl-3-oxo-hexanoyl-ACP + H+ + NADPH <-> 5-methyl-3-hydroxy-hexanoyl-ACP + NADP+ | cytosol | 1.1.1.100 | Acaryochloris_marina_MBIC11017__.RAST.CDS.6144 or Acaryochloris_marina_MBIC11017__.RAST.CDS.3232 or Acaryochloris_marina_MBIC11017__.RAST.CDS.6366 or Acaryochloris_marina_MBIC11017__.RAST.CDS.5636 or Acaryochloris_marina_MBIC11017__.RAST.CDS.214 or Acaryochloris_marina_MBIC11017__.RAST.CDS.7086 | -
3HAD5M6: 5-methyl-3-hydroxy-hexanoyl-ACP hydro-lyase | 5-methyl-3-hydroxy-hexanoyl-ACP -> 5-methyl-trans-hex-2-enoyl-ACP + H2O | cytosol | 4.2.1.59 | - | -
EAR5M6x: 5-methyl-trans-hex-2-enoyl-ACPNAD+ oxidoreductase (A-specific) | 5-methyl-trans-hex-2-enoyl-ACP + H+ + NADH -> 5-methyl-hexanoyl-ACP + NAD+ | cytosol | 1.3.1.9 | Acaryochloris_marina_MBIC11017__.RAST.CDS.3156 | -
3OAS5M6: 5-methyl-hexanoyl-ACPmalonyl-[acyl-carrier-protein] C-acyltransferase (decarboxylating) | 5-methyl-hexanoyl-ACP + H+ + Malonyl-[acyl-carrier protein] -> 7-methyl-3-oxo-octanoyl-ACP + acyl carrier protein + CO2 | cytosol | 2.3.1.41 | (Acaryochloris_marina_MBIC11017__.RAST.CDS.6627 or Acaryochloris_marina_MBIC11017__.RAST.CDS.631) and (Acaryochloris_marina_MBIC11017__.RAST.CDS.1058 or Acaryochloris_marina_MBIC11017__.RAST.CDS.5529) | -
3OAR7M8: 7-methyl-3-oxo-octanoyl-ACPNADP+ oxidoreductase | 7-methyl-3-oxo-octanoyl-ACP + H+ + NADPH <-> 7-methyl-3-hydroxy-octanoyl-ACP + NADP+ | cytosol | 1.1.1.100 | Acaryochloris_marina_MBIC11017__.RAST.CDS.6144 or Acaryochloris_marina_MBIC11017__.RAST.CDS.3232 or Acaryochloris_marina_MBIC11017__.RAST.CDS.6366 or Acaryochloris_marina_MBIC11017__.RAST.CDS.5636 or Acaryochloris_marina_MBIC11017__.RAST.CDS.214 or Acaryochloris_marina_MBIC11017__.RAST.CDS.7086 | -
3HAD7M8: 7-methyl-3-hydroxy-octanoyl-ACP hydro-lyase | 7-methyl-3-hydroxy-octanoyl-ACP -> 7-methyl-trans-oct-2-enoyl-ACP + H2O | cytosol | 4.2.1.59 | - | -
EAR7M8x: 7-methyl-trans-oct-2-enoyl-ACPNAD+ oxidoreductase (A-specific) | 7-methyl-trans-oct-2-enoyl-ACP + H+ + NADH -> 7-methyl-octanoyl-ACP + NAD+ | cytosol | 1.3.1.9 | Acaryochloris_marina_MBIC11017__.RAST.CDS.3156 | -
3OAS7M8: 7-methyl-octanoyl-ACPmalonyl-[acyl-carrier-protein] C-acyltransferase (decarboxylating) | 7-methyl-octanoyl-ACP + H+ + Malonyl-[acyl-carrier protein] -> 9-methyl-3-oxo-decanoyl-ACP + acyl carrier protein + CO2 | cytosol | 2.3.1.41 | (Acaryochloris_marina_MBIC11017__.RAST.CDS.1058 or Acaryochloris_marina_MBIC11017__.RAST.CDS.5529) and (Acaryochloris_marina_MBIC11017__.RAST.CDS.6627 or Acaryochloris_marina_MBIC11017__.RAST.CDS.631) | -
3OAR9M10: 9-methyl-3-oxo-decanoyl-ACPNADP+ oxidoreductase | 9-methyl-3-oxo-decanoyl-ACP + H+ + NADPH <-> 9-methyl-3-hydroxy-decanoyl-ACP + NADP+ | cytosol | 1.1.1.100 | Acaryochloris_marina_MBIC11017__.RAST.CDS.7086 or Acaryochloris_marina_MBIC11017__.RAST.CDS.214 or Acaryochloris_marina_MBIC11017__.RAST.CDS.5636 or Acaryochloris_marina_MBIC11017__.RAST.CDS.6366 or Acaryochloris_marina_MBIC11017__.RAST.CDS.3232 or Acaryochloris_marina_MBIC11017__.RAST.CDS.6144 | -
3HAD9M10: 9-methyl-3-hydroxy-decanoyl-ACP hydro-lyase | 9-methyl-3-hydroxy-decanoyl-ACP -> 9-methyl-trans-dec-2-enoyl-ACP + H2O | cytosol | 4.2.1.59 | - | -
EAR9M10x: 9-methyl-trans-dec-2-enoyl-ACPNAD+ oxidoreductase (A-specific) | 9-methyl-trans-dec-2-enoyl-ACP + H+ + NADH -> 9-methyl-decanoyl-ACP + NAD+ | cytosol | 1.3.1.9 | Acaryochloris_marina_MBIC11017__.RAST.CDS.3156 | -
3OAS9M10: 9-methyl-decanoyl-ACPmalonyl-[acyl-carrier-protein] C-acyltransferase (decarboxylating) | 9-methyl-decanoyl-ACP + H+ + Malonyl-[acyl-carrier protein] -> 11-methyl-3-oxo-dodecanoyl-ACP + acyl carrier protein + CO2 | cytosol | 2.3.1.41 | (Acaryochloris_marina_MBIC11017__.RAST.CDS.1058 or Acaryochloris_marina_MBIC11017__.RAST.CDS.5529) and (Acaryochloris_marina_MBIC11017__.RAST.CDS.631 or Acaryochloris_marina_MBIC11017__.RAST.CDS.6627) | -
3OAR11M12: 11-methyl-3-oxo-dodecanoyl-ACPNADP+ oxidoreductase | 11-methyl-3-oxo-dodecanoyl-ACP + H+ + NADPH <-> 11-methyl-3-hydroxy-dodecanoyl-ACP + NADP+ | cytosol | 1.1.1.100 | Acaryochloris_marina_MBIC11017__.RAST.CDS.6144 or Acaryochloris_marina_MBIC11017__.RAST.CDS.3232 or Acaryochloris_marina_MBIC11017__.RAST.CDS.5636 or Acaryochloris_marina_MBIC11017__.RAST.CDS.6366 or Acaryochloris_marina_MBIC11017__.RAST.CDS.7086 or Acaryochloris_marina_MBIC11017__.RAST.CDS.214 | -
3HAD11M12: 11-methyl-3-hydroxy-dodecanoyl-ACP hydro-lyase | 11-methyl-3-hydroxy-dodecanoyl-ACP -> 11-methyl-trans-dodec-2-enoyl-ACP + H2O | cytosol | 4.2.1.59 | - | -
EAR11M12x: 11-methyl-trans-dodec-2-enoyl-ACPNAD+ oxidoreductase (A-specific) | 11-methyl-trans-dodec-2-enoyl-ACP + H+ + NADH -> 11-methyl-dodecanoyl-ACP + NAD+ | cytosol | 1.3.1.9 | Acaryochloris_marina_MBIC11017__.RAST.CDS.3156 | -
3OAS11M12: 11-methyl-dodecanoyl-ACPmalonyl-[acyl-carrier-protein] C-acyltransferase (decarboxylating) | 11-methyl-dodecanoyl-ACP + H+ + Malonyl-[acyl-carrier protein] -> 13-methyl-3-oxo-tetra-decanoyl-ACP + acyl carrier protein + CO2 | cytosol | 2.3.1.41 | (Acaryochloris_marina_MBIC11017__.RAST.CDS.5529 or Acaryochloris_marina_MBIC11017__.RAST.CDS.1058) and (Acaryochloris_marina_MBIC11017__.RAST.CDS.6627 or Acaryochloris_marina_MBIC11017__.RAST.CDS.631) | -
3OAR13M14: 13-methyl-3-oxo-tetra-decanoyl-ACPNADP+ oxidoreductase | 13-methyl-3-oxo-tetra-decanoyl-ACP + H+ + NADPH <-> 13-methyl-3-hydroxy-tetra-decanoyl-ACP + NADP+ | cytosol | 1.1.1.100 | Acaryochloris_marina_MBIC11017__.RAST.CDS.3232 or Acaryochloris_marina_MBIC11017__.RAST.CDS.6144 or Acaryochloris_marina_MBIC11017__.RAST.CDS.214 or Acaryochloris_marina_MBIC11017__.RAST.CDS.7086 or Acaryochloris_marina_MBIC11017__.RAST.CDS.5636 or Acaryochloris_marina_MBIC11017__.RAST.CDS.6366 | -
3HAD13M14: 13-methyl-3-hydroxy-tetra-decanoyl-ACP hydro-lyase | 13-methyl-3-hydroxy-tetra-decanoyl-ACP -> 13-methyl-trans-tetra-dec-2-enoyl-ACP + H2O | cytosol | 4.2.1.59 | - | -
EAR13M14x: 13-methyl-trans-tetra-dec-2-enoyl-ACPNAD+ oxidoreductase (A-specific) | 13-methyl-trans-tetra-dec-2-enoyl-ACP + H+ + NADH -> 13-methyl-tetra-decanoyl-ACP + NAD+ | cytosol | 1.3.1.9 | Acaryochloris_marina_MBIC11017__.RAST.CDS.3156 | -
3OAS13M14: 13-methyl-tetra-decanoyl-ACPmalonyl-[acyl-carrier-protein] C-acyltransferase (decarboxylating) | 13-methyl-tetra-decanoyl-ACP + H+ + Malonyl-[acyl-carrier protein] -> 15-methyl-3-oxo-hexa-decanoyl-ACP + acyl carrier protein + CO2 | cytosol | 2.3.1.41 | (Acaryochloris_marina_MBIC11017__.RAST.CDS.1058 or Acaryochloris_marina_MBIC11017__.RAST.CDS.5529) and (Acaryochloris_marina_MBIC11017__.RAST.CDS.6627 or Acaryochloris_marina_MBIC11017__.RAST.CDS.631) | -
3OAR15M16: 15-methyl-3-oxo-hexa-decanoyl-ACPNADP+ oxidoreductase | 15-methyl-3-oxo-hexa-decanoyl-ACP + H+ + NADPH <-> 15-methyl-3-hydroxy-hexa-decanoyl-ACP + NADP+ | cytosol | 1.1.1.100 | Acaryochloris_marina_MBIC11017__.RAST.CDS.6144 or Acaryochloris_marina_MBIC11017__.RAST.CDS.3232 or Acaryochloris_marina_MBIC11017__.RAST.CDS.6366 or Acaryochloris_marina_MBIC11017__.RAST.CDS.5636 or Acaryochloris_marina_MBIC11017__.RAST.CDS.7086 or Acaryochloris_marina_MBIC11017__.RAST.CDS.214 | -
3HAD15M16: 15-methyl-3-hydroxy-hexa-decanoyl-ACP hydro-lyase | 15-methyl-3-hydroxy-hexa-decanoyl-ACP -> 15-methyl-trans-hexa-dec-2-enoyl-ACP + H2O | cytosol | 4.2.1.59 | - | -
EAR15M16x: 15-methyl-trans-hexa-dec-2-enoyl-ACPNAD+ oxidoreductase (A-specific) | 15-methyl-trans-hexa-dec-2-enoyl-ACP + H+ + NADH -> 15-methyl-hexa-decanoyl-ACP + NAD+ | cytosol | 1.3.1.9 | Acaryochloris_marina_MBIC11017__.RAST.CDS.3156 | -
3OAS4M3O6: 4-methyl-3-oxo-hexanoyl-ACPmalonyl-[acyl-carrier-protein] C-acyltransferase (decarboxylating) | 2-methylbutanoyl-ACP,2-methylbutyryl-ACP + H+ + Malonyl-[acyl-carrier protein] -> 4-methyl-3-oxo-hexanoyl-ACP + acyl carrier protein + CO2 | cytosol | 2.3.1.41 | (Acaryochloris_marina_MBIC11017__.RAST.CDS.1058 or Acaryochloris_marina_MBIC11017__.RAST.CDS.5529) and (Acaryochloris_marina_MBIC11017__.RAST.CDS.6627 or Acaryochloris_marina_MBIC11017__.RAST.CDS.631) | -
3OAR4M6: 4-methyl-3-oxo-hexanoyl-ACPNADP+ oxidoreductase | 4-methyl-3-oxo-hexanoyl-ACP + H+ + NADPH <-> 4-methyl-3-hydroxy-hexanoyl-ACP + NADP+ | cytosol | 1.1.1.100 | Acaryochloris_marina_MBIC11017__.RAST.CDS.214 or Acaryochloris_marina_MBIC11017__.RAST.CDS.7086 or Acaryochloris_marina_MBIC11017__.RAST.CDS.5636 or Acaryochloris_marina_MBIC11017__.RAST.CDS.6366 or Acaryochloris_marina_MBIC11017__.RAST.CDS.3232 or Acaryochloris_marina_MBIC11017__.RAST.CDS.6144 | -
3HAD4M6: 4-methyl-3-hydroxy-hexanoyl-ACP hydro-lyase | 4-methyl-3-hydroxy-hexanoyl-ACP -> 4-methyl-trans-hex-2-enoyl-ACP + H2O | cytosol | 4.2.1.59 | - | -
EAR4M6x: 4-methyl-trans-hex-2-enoyl-ACPNAD+ oxidoreductase (A-specific) | 4-methyl-trans-hex-2-enoyl-ACP + H+ + NADH -> 4-methyl-hexanoyl-ACP + NAD+ | cytosol | 1.3.1.9 | Acaryochloris_marina_MBIC11017__.RAST.CDS.3156 | -
3OAS4M6: 4-methyl-hexanoyl-ACPmalonyl-[acyl-carrier-protein] C-acyltransferase (decarboxylating) | 4-methyl-hexanoyl-ACP + H+ + Malonyl-[acyl-carrier protein] -> 6-methyl-3-oxo-octanoyl-ACP + acyl carrier protein + CO2 | cytosol | 2.3.1.41 | (Acaryochloris_marina_MBIC11017__.RAST.CDS.6627 or Acaryochloris_marina_MBIC11017__.RAST.CDS.631) and (Acaryochloris_marina_MBIC11017__.RAST.CDS.1058 or Acaryochloris_marina_MBIC11017__.RAST.CDS.5529) | -
3OAR6M8: 6-methyl-3-oxo-octanoyl-ACPNADP+ oxidoreductase | 6-methyl-3-oxo-octanoyl-ACP + H+ + NADPH <-> 6-methyl-3-hydroxy-octanoyl-ACP + NADP+ | cytosol | 1.1.1.100 | Acaryochloris_marina_MBIC11017__.RAST.CDS.3232 or Acaryochloris_marina_MBIC11017__.RAST.CDS.6144 or Acaryochloris_marina_MBIC11017__.RAST.CDS.214 or Acaryochloris_marina_MBIC11017__.RAST.CDS.7086 or Acaryochloris_marina_MBIC11017__.RAST.CDS.5636 or Acaryochloris_marina_MBIC11017__.RAST.CDS.6366 | -
3HAD6M8: 6-methyl-3-hydroxy-octanoyl-ACP hydro-lyase | 6-methyl-3-hydroxy-octanoyl-ACP -> 6-methyl-trans-oct-2-enoyl-ACP + H2O | cytosol | 4.2.1.59 | - | -
EAR6M8x: 6-methyl-trans-oct-2-enoyl-ACPNAD+ oxidoreductase (A-specific) | 6-methyl-trans-oct-2-enoyl-ACP + H+ + NADH -> 6-methyl-octanoyl-ACP + NAD+ | cytosol | 1.3.1.9 | Acaryochloris_marina_MBIC11017__.RAST.CDS.3156 | -
3OAS6M8: 6-methyl-octanoyl-ACPmalonyl-[acyl-carrier-protein] C-acyltransferase (decarboxylating) | 6-methyl-octanoyl-ACP + H+ + Malonyl-[acyl-carrier protein] -> 8-methyl-3-oxo-decanoyl-ACP + acyl carrier protein + CO2 | cytosol | 2.3.1.41 | (Acaryochloris_marina_MBIC11017__.RAST.CDS.1058 or Acaryochloris_marina_MBIC11017__.RAST.CDS.5529) and (Acaryochloris_marina_MBIC11017__.RAST.CDS.6627 or Acaryochloris_marina_MBIC11017__.RAST.CDS.631) | -
3OAR8M10: 8-methyl-3-oxo-decanoyl-ACPNADP+ oxidoreductase | 8-methyl-3-oxo-decanoyl-ACP + H+ + NADPH <-> 8-methyl-3-hydroxy-decanoyl-ACP + NADP+ | cytosol | 1.1.1.100 | Acaryochloris_marina_MBIC11017__.RAST.CDS.6366 or Acaryochloris_marina_MBIC11017__.RAST.CDS.5636 or Acaryochloris_marina_MBIC11017__.RAST.CDS.7086 or Acaryochloris_marina_MBIC11017__.RAST.CDS.214 or Acaryochloris_marina_MBIC11017__.RAST.CDS.6144 or Acaryochloris_marina_MBIC11017__.RAST.CDS.3232 | -
3HAD8M10: 8-methyl-3-hydroxy-decanoyl-ACP hydro-lyase | 8-methyl-3-hydroxy-decanoyl-ACP -> 8-methyl-trans-dec-2-enoyl-ACP + H2O | cytosol | 4.2.1.59 | - | -
EAR8M10x: 8-methyl-trans-dec-2-enoyl-ACPNAD+ oxidoreductase (A-specific) | 8-methyl-trans-dec-2-enoyl-ACP + H+ + NADH -> 8-methyl-decanoyl-ACP + NAD+ | cytosol | 1.3.1.9 | Acaryochloris_marina_MBIC11017__.RAST.CDS.3156 | -
3OAS8M10: 8-methyl-decanoyl-ACPmalonyl-[acyl-carrier-protein] C-acyltransferase (decarboxylating) | 8-methyl-decanoyl-ACP + H+ + Malonyl-[acyl-carrier protein] -> 10-methyl-3-oxo-dodecanoyl-ACP + acyl carrier protein + CO2 | cytosol | 2.3.1.41 | (Acaryochloris_marina_MBIC11017__.RAST.CDS.1058 or Acaryochloris_marina_MBIC11017__.RAST.CDS.5529) and (Acaryochloris_marina_MBIC11017__.RAST.CDS.6627 or Acaryochloris_marina_MBIC11017__.RAST.CDS.631) | -
3OAR10M12: 10-methyl-3-oxo-dodecanoyl-ACPNADP+ oxidoreductase | 10-methyl-3-oxo-dodecanoyl-ACP + H+ + NADPH <-> 10-methyl-3-hydroxy-dodecanoyl-ACP + NADP+ | cytosol | 1.1.1.100 | Acaryochloris_marina_MBIC11017__.RAST.CDS.7086 or Acaryochloris_marina_MBIC11017__.RAST.CDS.214 or Acaryochloris_marina_MBIC11017__.RAST.CDS.6366 or Acaryochloris_marina_MBIC11017__.RAST.CDS.5636 or Acaryochloris_marina_MBIC11017__.RAST.CDS.3232 or Acaryochloris_marina_MBIC11017__.RAST.CDS.6144 | -
3HAD10M12: 10-methyl-3-hydroxy-dodecanoyl-ACP hydro-lyase | 10-methyl-3-hydroxy-dodecanoyl-ACP -> 10-methyl-trans-dodec-2-enoyl-ACP + H2O | cytosol | 4.2.1.59 | - | -
EAR10M12x: 10-methyl-trans-dodec-2-enoyl-ACPNAD+ oxidoreductase (A-specific) | 10-methyl-trans-dodec-2-enoyl-ACP + H+ + NADH -> 10-methyl-dodecanoyl-ACP + NAD+ | cytosol | 1.3.1.9 | Acaryochloris_marina_MBIC11017__.RAST.CDS.3156 | -
3OAS10M12: 10-methyl-dodecanoyl-ACPmalonyl-[acyl-carrier-protein] C-acyltransferase (decarboxylating) | 10-methyl-dodecanoyl-ACP + H+ + Malonyl-[acyl-carrier protein] -> 12-methyl-3-oxo-tetra-decanoyl-ACP + acyl carrier protein + CO2 | cytosol | 2.3.1.41 | (Acaryochloris_marina_MBIC11017__.RAST.CDS.6627 or Acaryochloris_marina_MBIC11017__.RAST.CDS.631) and (Acaryochloris_marina_MBIC11017__.RAST.CDS.5529 or Acaryochloris_marina_MBIC11017__.RAST.CDS.1058) | -
3OAR12M14: 12-methyl-3-oxo-tetra-decanoyl-ACPNADP+ oxidoreductase | 12-methyl-3-oxo-tetra-decanoyl-ACP + H+ + NADPH <-> 12-methyl-3-hydroxy-tetra-decanoyl-ACP + NADP+ | cytosol | 1.1.1.100 | Acaryochloris_marina_MBIC11017__.RAST.CDS.7086 or Acaryochloris_marina_MBIC11017__.RAST.CDS.214 or Acaryochloris_marina_MBIC11017__.RAST.CDS.6366 or Acaryochloris_marina_MBIC11017__.RAST.CDS.5636 or Acaryochloris_marina_MBIC11017__.RAST.CDS.3232 or Acaryochloris_marina_MBIC11017__.RAST.CDS.6144 | -
3HAD12M14: 12-methyl-3-hydroxy-tetra-decanoyl-ACP hydro-lyase | 12-methyl-3-hydroxy-tetra-decanoyl-ACP -> 12-methyl-trans-tetra-dec-2-enoyl-ACP + H2O | cytosol | 4.2.1.59 | - | -
EAR12M14x: 12-methyl-trans-tetra-dec-2-enoyl-ACPNAD+ oxidoreductase (A-specific) | 12-methyl-trans-tetra-dec-2-enoyl-ACP + H+ + NADH -> 12-methyl-tetra-decanoyl-ACP + NAD+ | cytosol | 1.3.1.9 | Acaryochloris_marina_MBIC11017__.RAST.CDS.3156 | -
3OAS12M14: 12-methyl-tetra-decanoyl-ACPmalonyl-[acyl-carrier-protein] C-acyltransferase (decarboxylating) | 12-methyl-tetra-decanoyl-ACP + H+ + Malonyl-[acyl-carrier protein] -> 14-methyl-3-oxo-hexa-decanoyl-ACP + acyl carrier protein + CO2 | cytosol | 2.3.1.41 | (Acaryochloris_marina_MBIC11017__.RAST.CDS.6627 or Acaryochloris_marina_MBIC11017__.RAST.CDS.631) and (Acaryochloris_marina_MBIC11017__.RAST.CDS.1058 or Acaryochloris_marina_MBIC11017__.RAST.CDS.5529) | -
3OAR14M16: 14-methyl-3-oxo-hexa-decanoyl-ACPNADP+ oxidoreductase | 14-methyl-3-oxo-hexa-decanoyl-ACP + H+ + NADPH <-> 14-methyl-3-hydroxy-hexa-decanoyl-ACP + NADP+ | cytosol | 1.1.1.100 | Acaryochloris_marina_MBIC11017__.RAST.CDS.5636 or Acaryochloris_marina_MBIC11017__.RAST.CDS.6366 or Acaryochloris_marina_MBIC11017__.RAST.CDS.7086 or Acaryochloris_marina_MBIC11017__.RAST.CDS.214 or Acaryochloris_marina_MBIC11017__.RAST.CDS.6144 or Acaryochloris_marina_MBIC11017__.RAST.CDS.3232 | -
3HAD14M16: 14-methyl-3-hydroxy-hexa-decanoyl-ACP hydro-lyase | 14-methyl-3-hydroxy-hexa-decanoyl-ACP -> 14-methyl-trans-hexa-dec-2-enoyl-ACP + H2O | cytosol | 4.2.1.59 | - | -
EAR14M16x: 14-methyl-trans-hexa-dec-2-enoyl-ACPNAD+ oxidoreductase (A-specific) | 14-methyl-trans-hexa-dec-2-enoyl-ACP + H+ + NADH -> 14-methyl-hexa-decanoyl-ACP + NAD+ | cytosol | 1.3.1.9 | Acaryochloris_marina_MBIC11017__.RAST.CDS.3156 | -
EAR100x: enoyl-[acyl-carrier-protein] reductase (NADH) (n-C10:0) | H+ + NADH + trans-Dec-2-enoyl-[acyl-carrier protein] -> Decanoyl-ACP (n-C10:0ACP) + NAD+ | cytosol | 1.3.1.9 | Acaryochloris_marina_MBIC11017__.RAST.CDS.3156 | -
3OAS120: 3-oxoacyl-[acyl-carrier-protein] synthase (n-C12:0) | Decanoyl-ACP (n-C10:0ACP) + H+ + Malonyl-[acyl-carrier protein] -> 3-Oxododecanoyl-[acyl-carrier protein] + acyl carrier protein + CO2 | cytosol | 2.3.1.41 | (Acaryochloris_marina_MBIC11017__.RAST.CDS.631 or Acaryochloris_marina_MBIC11017__.RAST.CDS.6627) and (Acaryochloris_marina_MBIC11017__.RAST.CDS.5529 or Acaryochloris_marina_MBIC11017__.RAST.CDS.1058) | -
3OAR120: 3-oxoacyl-[acyl-carrier-protein] reductase (n-C12:0) | 3-Oxododecanoyl-[acyl-carrier protein] + H+ + NADPH <-> (R)-3-Hydroxydodecanoyl-[acyl-carrier protein] + NADP+ | cytosol | 1.1.1.100 | Acaryochloris_marina_MBIC11017__.RAST.CDS.5636 or Acaryochloris_marina_MBIC11017__.RAST.CDS.6366 or Acaryochloris_marina_MBIC11017__.RAST.CDS.7086 or Acaryochloris_marina_MBIC11017__.RAST.CDS.214 or Acaryochloris_marina_MBIC11017__.RAST.CDS.6144 or Acaryochloris_marina_MBIC11017__.RAST.CDS.3232 | -
EAR10M11x: 10-methyl-trans-undec-2-enoyl-ACPNAD+ oxidoreductase (A-specific) | 10-methyl-trans-undec-2-enoyl-ACP + H+ + NADH -> 10-methyl-undecanoyl-ACP + NAD+ | cytosol | 1.3.1.9 | Acaryochloris_marina_MBIC11017__.RAST.CDS.3156 | -
3OAS10M11: 10-methyl-undecanoyl-ACPmalonyl-[acyl-carrier-protein] C-acyltransferase (decarboxylating) | 10-methyl-undecanoyl-ACP + H+ + Malonyl-[acyl-carrier protein] -> 12-methyl-3-oxo-tridecanoyl-ACP + acyl carrier protein + CO2 | cytosol | 2.3.1.41 | (Acaryochloris_marina_MBIC11017__.RAST.CDS.631 or Acaryochloris_marina_MBIC11017__.RAST.CDS.6627) and (Acaryochloris_marina_MBIC11017__.RAST.CDS.5529 or Acaryochloris_marina_MBIC11017__.RAST.CDS.1058) | -
3OAR12M13: 12-methyl-3-oxo-tridecanoyl-ACPNADP+ oxidoreductase | 12-methyl-3-oxo-tridecanoyl-ACP + H+ + NADPH <-> 12-methyl-3-hydroxy-tridecanoyl-ACP + NADP+ | cytosol | 1.1.1.100 | Acaryochloris_marina_MBIC11017__.RAST.CDS.5636 or Acaryochloris_marina_MBIC11017__.RAST.CDS.6366 or Acaryochloris_marina_MBIC11017__.RAST.CDS.7086 or Acaryochloris_marina_MBIC11017__.RAST.CDS.214 or Acaryochloris_marina_MBIC11017__.RAST.CDS.6144 or Acaryochloris_marina_MBIC11017__.RAST.CDS.3232 | -
EAR120x: enoyl-[acyl-carrier-protein] reductase (NADH) (n-C12:0) | H+ + NADH + trans-Dodec-2-enoyl-[acyl-carrier protein] -> Dodecanoyl-ACP (n-C12:0ACP) + NAD+ | cytosol | 1.3.1.9 | Acaryochloris_marina_MBIC11017__.RAST.CDS.3156 | -
EAR12M13x: 12-methyl-trans-tridec-2-enoyl-ACPNAD+ oxidoreductase (A-specific) | 12-methyl-trans-tridec-2-enoyl-ACP + H+ + NADH -> 12-methyl-tridecanoyl-ACP + NAD+ | cytosol | 1.3.1.9 | Acaryochloris_marina_MBIC11017__.RAST.CDS.3156 | -
3OAS12M13: 12-methyl-tridecanoyl-ACPmalonyl-[acyl-carrier-protein] C-acyltransferase (decarboxylating) | 12-methyl-tridecanoyl-ACP + H+ + Malonyl-[acyl-carrier protein] -> 14-methyl-3-oxo-pentadecanoyl-ACP + acyl carrier protein + CO2 | cytosol | 2.3.1.41 | (Acaryochloris_marina_MBIC11017__.RAST.CDS.6627 or Acaryochloris_marina_MBIC11017__.RAST.CDS.631) and (Acaryochloris_marina_MBIC11017__.RAST.CDS.5529 or Acaryochloris_marina_MBIC11017__.RAST.CDS.1058) | -
3OAR14M15: 14-methyl-3-oxo-pentadecanoyl-ACPNADP+ oxidoreductase | 14-methyl-3-oxo-pentadecanoyl-ACP + H+ + NADPH <-> 14-methyl-3-hydroxy-pentadecanoyl-ACP + NADP+ | cytosol | 1.1.1.100 | Acaryochloris_marina_MBIC11017__.RAST.CDS.7086 or Acaryochloris_marina_MBIC11017__.RAST.CDS.214 or Acaryochloris_marina_MBIC11017__.RAST.CDS.5636 or Acaryochloris_marina_MBIC11017__.RAST.CDS.6366 or Acaryochloris_marina_MBIC11017__.RAST.CDS.3232 or Acaryochloris_marina_MBIC11017__.RAST.CDS.6144 | -
EAR140x: enoyl-[acyl-carrier-protein] reductase (NADH) (n-C14:0) | H+ + NADH + trans-Tetradec-2-enoyl-[acyl-carrier protein] -> Myristoyl-ACP (n-C14:0ACP) + NAD+ | cytosol | 1.3.1.9 | Acaryochloris_marina_MBIC11017__.RAST.CDS.3156 | -
3OAS160: 3-oxoacyl-[acyl-carrier-protein] synthase (n-C16:0) | H+ + Malonyl-[acyl-carrier protein] + Myristoyl-ACP (n-C14:0ACP) -> 3-Oxohexadecanoyl-[acyl-carrier protein] + acyl carrier protein + CO2 | cytosol | 2.3.1.41 | (Acaryochloris_marina_MBIC11017__.RAST.CDS.631 or Acaryochloris_marina_MBIC11017__.RAST.CDS.6627) and (Acaryochloris_marina_MBIC11017__.RAST.CDS.1058 or Acaryochloris_marina_MBIC11017__.RAST.CDS.5529) | -
3OAR160: 3-oxoacyl-[acyl-carrier-protein] reductase (n-C16:0) | 3-Oxohexadecanoyl-[acyl-carrier protein] + H+ + NADPH <-> R-3-hydroxypalmitoyl-[acyl-carrier protein] + NADP+ | cytosol | 1.1.1.100 | Acaryochloris_marina_MBIC11017__.RAST.CDS.3232 or Acaryochloris_marina_MBIC11017__.RAST.CDS.6144 or Acaryochloris_marina_MBIC11017__.RAST.CDS.7086 or Acaryochloris_marina_MBIC11017__.RAST.CDS.214 or Acaryochloris_marina_MBIC11017__.RAST.CDS.5636 or Acaryochloris_marina_MBIC11017__.RAST.CDS.6366 | -